L-phenylalanine degradation in Modicisalibacter xianhensis

Class: Amino-acid degradation. Proteins placed by automatic annotation (unreviewed entries).

Sub-pathway: acetoacetate and fumarate from L-phenylalanine
Step 1 of 6: phenylalanine 4-monooxygenase (EC 1.14.16.1). Genes: SAMN04487959_10162 (A0A1I2XU51)
  (6R)-L-erythro-5,6,7,8-tetrahydrobiopterin + L-phenylalanine + O2 = (4aS,6R)-4a-hydroxy-L-erythro-5,6,7,8-tetrahydrobiopterin + L-tyrosine [RHEA:20273]
Step 4 of 6: homogentisate 1,2-dioxygenase (EC 1.13.11.5). Genes: hmgA (SAMN04487959_104244, A0A1I3AAK2)
  homogentisate + O2 = 4-maleylacetoacetate + H(+) [RHEA:15449]
